Nitrate reduction (denitrification) in Bradyrhizobium canariense

Class: Nitrogen metabolism. Proteins placed by automatic annotation (unreviewed entries).

Sub-pathway: dinitrogen from nitrate
Step 4 of 4: nitrous-oxide reductase (EC 1.7.2.4). Genes: nosZ (SAMN05444158_7136, A0A1H2BG11)
  N2 + 2 Fe(III)-[cytochrome c] + H2O = nitrous oxide + 2 Fe(II)-[cytochrome c] + 2 H(+) [RHEA:43108]
